Amino acid metabolism > biosynthesis > shikimate family > tryptophan > anthranilate synthase heterodimer
Amborella trichopoda, MapMan bin assignment (PLAZA 5.0)

Identifier: 4.1.5.3.1
Parent bin: Amino acid metabolism > biosynthesis > shikimate family > tryptophan
Child terms with annotated genes: Amino acid metabolism > biosynthesis > shikimate family > tryptophan > anthranilate synthase heterodimer > subunit alpha (1); Amino acid metabolism > biosynthesis > shikimate family > tryptophan > anthranilate synthase heterodimer > subunit beta (2)

Amino acid metabolism > biosynthesis > shikimate family > tryptophan > anthranilate synthase heterodimer > subunit alpha (1):
ATR0618G207

Amino acid metabolism > biosynthesis > shikimate family > tryptophan > anthranilate synthase heterodimer > subunit beta (2):
ATR0100G040, ATR0598G020
